A KEGG organism pathway
Organism: Aromatoleum petrolei (Prokaryotes > Bacteria > Betaproteobacteria > Aromatoleum)
Derived from the reference map by orthology, which does not show that the pathway is active here.

Reaction sequence 1
(1) 3-Phospho-D-glycerate => 3-Phosphonooxypyruvate. 3-Phospho-D-glycerate + NAD+ <=> 3-Phosphonooxypyruvate + NADH + H+ (R01513, EC 1.1.1.95). Catalysed by D-3-phosphoglycerate dehydrogenase / 2-oxoglutarate reductase: ToN1_04210.
(2) 3-Phosphonooxypyruvate => O-Phospho-L-serine. O-Phospho-L-serine + 2-Oxoglutarate <=> 3-Phosphonooxypyruvate + L-Glutamate (R04173, EC 2.6.1.52). Catalysed by phosphoserine aminotransferase: serC (ToN1_15290).
(3) O-Phospho-L-serine => L-Serine. O-Phospho-L-serine + H2O <=> L-Serine + Orthophosphate (R00582, EC 3.1.3.3). Catalysed by phosphoserine phosphatase: ToN1_01050; phosphoserine / homoserine phosphotransferase: thrH (ToN1_23390).

Reaction sequence 2 (genes listed for only part of it)
(1) Glycine => L-Serine. 5,10-Methylenetetrahydrofolate + Glycine + H2O <=> Tetrahydrofolate + L-Serine (R00945, EC 2.1.2.1). Catalysed by glycine hydroxymethyltransferase: glyA1 (ToN1_35420), glyA2 (ToN1_42500), glyA3 (ToN1_45110), glyA4 (ToN1_49950).
(2) L-Serine => Hydroxypyruvate. Reaction R00588. No gene is listed for this step.
(3) Hydroxypyruvate => D-Glycerate. Reaction R01388. No gene is listed for this step.
(4) D-Glycerate => 2-Phospho-D-glycerate. D-Glycerate + ATP <=> 2-Phospho-D-glycerate + ADP (R08572, EC 2.7.1.165). Catalysed by glycerate 2-kinase: ToN1_13230.
(5) 2-Phospho-D-glycerate <=> Phosphoenolpyruvate. 2-Phospho-D-glycerate <=> Phosphoenolpyruvate + H2O (R00658, EC 4.2.1.11). Catalysed by enolase 1/2/3: eno1 (ToN1_43420), eno2 (ToN1_46510).
(6) Phosphoenolpyruvate => Oxaloacetate. Orthophosphate + Oxaloacetate <=> H2O + Phosphoenolpyruvate + CO2 (R00345, EC 4.1.1.31). Catalysed by phosphoenolpyruvate carboxylase: ppc1 (ToN1_34430), ppc2 (ToN1_43410).
(7) Oxaloacetate => (S)-Malate. (S)-Malate + NAD+ <=> Oxaloacetate + NADH + H+ (R00342, EC 1.1.1.37). Catalysed by malate dehydrogenase: mdh (ToN1_47560).
(8) (S)-Malate => L-Malyl-CoA. Reaction R01256. No gene is listed for this step.
(9) L-Malyl-CoA => Glyoxylate. Reaction R00473. No gene is listed for this step.
(10) Glyoxylate => Glycine. Reaction R00588. No gene is listed for this step.

Reaction sequence 3 (genes listed for only part of it)
(1) Formaldehyde => Glycerone. Reaction R01440. No gene is listed for this step.
(2) Glycerone => Glycerone phosphate. Reaction R01011. No gene is listed for this step.
(3) Glycerone phosphate <=> D-Fructose 1,6-bisphosphate. D-Fructose 1,6-bisphosphate <=> Glycerone phosphate + D-Glyceraldehyde 3-phosphate (R01068, EC 4.1.2.13). Catalysed by fructose-bisphosphate aldolase, class II: fbaA1 (ToN1_02880), fbaA2 (ToN1_34990).
(4) D-Fructose 1,6-bisphosphate => D-Fructose 6-phosphate. D-Fructose 1,6-bisphosphate + H2O <=> D-Fructose 6-phosphate + Orthophosphate (R00762, EC 3.1.3.11). Catalysed by fructose-1,6-bisphosphatase I / sedoheptulose-1,7-bisphosphatase: fbp1 (ToN1_02830); fructose-1,6-bisphosphatase I: fbp2 (ToN1_33620).

Further reactions
Acetate <=> Acetyl phosphate. ATP + Acetate <=> ADP + Acetyl phosphate (R00315, EC 2.7.2.1). Catalysed by acetate kinase: ackA (ToN1_21290).
Acetyl phosphate <=> Acetyl-CoA. Acetyl-CoA + Orthophosphate <=> CoA + Acetyl phosphate (R00230, EC 2.3.1.8). Catalysed by phosphate acetyltransferase: pta (ToN1_13780), ToN1_21280.
Acetate <=> Acetyl-CoA. ATP + Acetate + CoA <=> AMP + Diphosphate + Acetyl-CoA (R00235, EC 6.2.1.1). Catalysed by acetyl-CoA synthetase: ToN1_19180, ToN1_33490, ToN1_40720, acsA4 (ToN1_44310).
(2R)-O-Phospho-3-sulfolactate => (2R)-3-Sulfolactate. (2R)-O-Phospho-3-sulfolactate + H2O <=> (2R)-3-Sulfolactate + Orthophosphate (R05789, EC 3.1.3.71). Catalysed by 2-phosphosulfolactate phosphatase: ToN1_46670.
(2R)-3-Sulfolactate => 3-Sulfopyruvate. (2R)-3-Sulfolactate + NAD+ <=> 3-Sulfopyruvate + NADH + H+ (R07136, EC 1.1.1.37). Catalysed by malate dehydrogenase: mdh.
Trimethylamine => 2-(Methylthio)ethanesulfonate. Trimethylamine + Coenzyme M <=> 2-(Methylthio)ethanesulfonate + Dimethylamine (R09124, EC 2.1.1.250). Catalysed by trimethylamine---corrinoid protein Co-methyltransferase: ToN1_44380.
D-Fructose 6-phosphate => D-Fructose 1,6-bisphosphate. ATP + D-Fructose 6-phosphate <=> ADP + D-Fructose 1,6-bisphosphate (R00756, EC 2.7.1.11). Catalysed by ATP-dependent phosphofructokinase / diphosphate-dependent phosphofructokinase: pfp (ToN1_36590).
CO2 <=> CO. CO + H2O + 2 Oxidized ferredoxin <=> CO2 + 2 Reduced ferredoxin + 2 H+ (R07157, EC 1.2.7.4). Catalysed by anaerobic carbon-monoxide dehydrogenase iron sulfur subunit: ToN1_41790.
L-Serine => 5,10-Methylenetetrahydromethanopterin. L-Serine + 5,6,7,8-Tetrahydromethanopterin <=> 5,10-Methylenetetrahydromethanopterin + Glycine + H2O (R09099, EC 2.1.2.1). Catalysed by glycine hydroxymethyltransferase: glyA1, glyA2, glyA3, glyA4.
2-Phospho-D-glycerate <=> 3-Phospho-D-glycerate (R01518, EC 5.4.2.11, 5.4.2.12). Catalysed by 2,3-bisphosphoglycerate-dependent phosphoglycerate mutase: gpmA (ToN1_35350); 2,3-bisphosphoglycerate-independent phosphoglycerate mutase: gpmI (ToN1_23970); 2,3-bisphosphoglycerate-dependent phosphoglycerate mutase: ToN1_35430.
Formate => CO2. Formate + NAD+ <=> H+ + CO2 + NADH (R00519, EC 1.17.1.9). Catalysed by formate dehydrogenase major subunit: fdhA1 (ToN1_23930), fdhA2 (ToN1_24710), ToN1_44790; formate dehydrogenase iron-sulfur subunit: fdhB2 (ToN1_24700), ToN1_44800; formate dehydrogenase subunit delta: ToN1_44770; formate dehydrogenase subunit gamma: fdhC (ToN1_24680), ToN1_44810; formate dehydrogenase beta subunit: fdhB1 (ToN1_23940).
Pyruvate => Phosphoenolpyruvate. ATP + Pyruvate + H2O <=> AMP + Phosphoenolpyruvate + Orthophosphate (R00199, EC 2.7.9.2). Catalysed by pyruvate, water dikinase: pps (ToN1_46270).
Methylamine => Formaldehyde. Methylamine + H2O + 2 Amicyanin <=> Formaldehyde + Ammonia + 2 Reduced amicyanin + 2 H+ (R00606, EC 1.4.9.1). Catalysed by quinohemoprotein amine dehydrogenase: qhpA1 (ToN1_01780), qhpA2 (ToN1_38420).
S-(Hydroxymethyl)glutathione => S-Formylglutathione. S-(Hydroxymethyl)glutathione + NAD+ <=> S-Formylglutathione + NADH + H+ (R06983, EC 1.1.1.284). Catalysed by S-(hydroxymethyl)glutathione dehydrogenase / alcohol dehydrogenase: ToN1_40590.
S-Formylglutathione => Formate. S-Formylglutathione + H2O <=> Formate + Glutathione (R00527, EC 3.1.2.12). Catalysed by S-formylglutathione hydrolase: fghA (ToN1_40580).

Name of this pathway: Methane metabolism - Aromatoleum petrolei
KEGG pathway apet00680
Class: Metabolism > Energy metabolism

Methane is metabolized principally by methanotrophs and methanogens in the global carbon cycle. Methanotrophs consume methane as the only source of carbon, while methanogens produce methane as a metabolic byproduct. Methylotrophs, which are microorganisms that can obtain energy for growth by oxidizing one-carbon compounds, such as methanol and methane, are situated between methanotrophs and methanogens. Methanogens can obtain energy for growth by converting a limited number of substrates to methane under anaerobic conditions. Three types of methanogenic pathways are known: CO2 to methane, methanol to methane, and acetate to methane. Methanogens use 2-mercaptoethanesulfonate (CoM; coenzyme M) as the terminal methyl carrier in methanogenesis and have four enzymes for CoM biosynthesis. Coenzyme B-Coenzyme M heterodisulfide reductase (Hdr), requiring for the final reaction steps of methanogenic pathway, is divided into two types: cytoplasmic HdrABC in most methanogens and membrane-bound HdrED in Methanosarcina species. In methanotrophs and methyltrophs methane is oxidized to form formaldehyde, which is at the diverging point for further oxidation to CO2 for energy source and assimilation for biosynthesis. There are three pathways that convert formaldehyde to C2 or C3 compounds: serine pathway, ribulose monophosphate pathway, and xylulose monophosphate pathway. The first two pathways are found in prokaryotes and the third is found in yeast. As a special case of methylotrophs, various amines can be used as carbon sources in trimethylamine metabolism.

Modules complete in this genome
Serine biosynthesis, glycerate-3P => serine (M00020)
